Path2Models BMID000000140919: Alanine, aspartate and glutamate metabolism
Organism: Xenopus laevis
26 reactions and 29 genes.
The model assigns no subsystems; reactions are grouped by the KEGG pathway of their KEGG reaction, so a group may be only a fragment of its pathway. Arrows are two-way because the pipeline did not curate directions.

reaction | equation | compartment | EC | gene rule | PMID
MNXR55597_i: 5-phosphoribosylamine:diphosphate phospho-alpha-D-ribosyltransferase (glutamate-amidating) | H2O + L-glutamine zwitterion + 5-phosphoribosyl diphosphate ⇌ diphosphate(3-) + 5-phosphonato-D-ribosylaminium(1-) + L-glutamate | intracellular | 2.4.2.14 | ppat.L | -
MNXR32641_i: L-Aspartate:2-oxoglutarate aminotransferase | oxaloacetate + L-glutamate ⇌ 2-oxoglutarate + L-aspartate(1-) | intracellular | 2.6.1.1 | got2.L or got1.S or gpt.L | -
MNXR32635_i: L-Alanine:2-oxoglutarate aminotransferase | pyruvate + L-glutamate ⇌ 2-oxoglutarate + L-alanine zwitterion | intracellular | 2.6.1.2 | gpt.L or agxt.L or got2.L or got1.S | -
MNXR32818_i: L-glutamate:NAD+ oxidoreductase (deaminating) | H2O + NAD(+) + L-glutamate ⇌ H(+) + NADH(2-) + NH4(+) + 2-oxoglutarate | intracellular | 1.4.1.2, 1.4.1.3, 1.4.1.4 | glud1.S | -
MNXR33333_i: L-Glutamate:NADP+ oxidoreductase (deaminating) | H2O + NADP(+) + L-glutamate ⇌ H(+) + NH4(+) + 2-oxoglutarate + NADPH | intracellular | 1.4.1.13, 1.4.1.2, 1.4.1.3, 1.4.1.4 | glud1.S | -
MNXR30569_i: 4-aminobutanoate:2-oxoglutarate aminotransferase | 4-oxobutanoate + L-glutamate ⇌ 4-aminobutanoate + 2-oxoglutarate | intracellular | 2.6.1.19 | abat.S or abat.L | -
MNXR31600_i: L-glutamate 1-carboxy-lyase (4-aminobutanoate-forming) | H(+) + L-glutamate ⇌ CO(2) + 4-aminobutanoate | intracellular | 4.1.1.15, 4.1.1.19 | gad1.L | -
MNXR22781_i: 4-aminobutyrate transaminase (pyruvate dependent) | 4-oxobutanoate + L-alanine zwitterion ⇌ 4-aminobutanoate + pyruvate | intracellular | 2.6.1.-, 2.6.1.96 | abat.S or abat.L | -
MNXR574_i: L-Alanine:glyoxylate aminotransferase | pyruvate + glycine ⇌ L-alanine zwitterion + glyoxylate | intracellular | 2.6.1.44 | agxt.L or gpt.L | -
MNXR621_i: L-Alanine:NAD+ oxidoreductase (deaminating) | H2O + L-alanine zwitterion + NAD(+) ⇌ H(+) + NADH(2-) + NH4(+) + pyruvate | intracellular | 1.4.1.1 | agxt.L or gpt.L | -
MNXR32068_i: (S)-1-pyrroline-5-carboxylate:NAD+ oxidoreductase | 2 H2O + (S)-1-pyrroline-5-carboxylate + NAD(+) ⇌ H(+) + NADH(2-) + L-glutamate | intracellular | 1.5.1.-, 1.5.1.12 | aldh4a1.L | -
MNXR32767_i: L-Glutamate:ammonia ligase (ADP-forming) | H(+) + L-glutamine zwitterion + ADP + phosphate ⇌ NH4(+) + ATP + L-glutamate | intracellular | 6.3.1.2 | glull.S or glul.L or glull.L or glul.S or MGC84751 | -
MNXR32829_i: (S)-1-pyrroline-5-carboxylate:NADP+ oxidoreductase | 2 H2O + (S)-1-pyrroline-5-carboxylate + NADP(+) ⇌ H(+) + NADPH + L-glutamate | intracellular | 1.5.1.12 | aldh4a1.L | -
MNXR37162_i: L-glutamine:D-fructose-6-phosphate isomerase (deaminating) | L-glutamine zwitterion + beta-D-fructofuranose 6-phosphate(2-) ⇌ 2-ammonio-2-deoxy-D-glucopyranose 6-phosphate(1-) + L-glutamate | intracellular | 2.6.1.16 | gfpt2.L or gfpt1.S or gnpda2.L or gnpda1.S | -
MNXR32746_i: L-Glutamine amidohydrolase | H2O + L-glutamine zwitterion ⇌ NH4(+) + L-glutamate | intracellular | 1.4.1.13, 1.4.7.1, 3.5.1.2, 3.5.1.38, 4.3.3.6, 6.3.5.4, 6.3.5.5 | glull.S or glul.L or glull.L or glul.S or MGC84751 | -
MNXR31608_i: L-glutamate:NAD+ oxidoreductase (transaminating) | H(+) + NADH(2-) + 2-oxoglutarate + L-glutamine zwitterion ⇌ NAD(+) + 2 L-glutamate | intracellular | 1.4.1.14 | glud1.S | -
MNXR31609_i: L-Glutamate:NADP+ oxidoreductase (transaminating) | H(+) + 2-oxoglutarate + L-glutamine zwitterion + NADPH ⇌ NADP(+) + 2 L-glutamate | intracellular | 1.4.1.13 | glud1.S | -
MNXR5695_i: 2-oxosuccinamate amidohydrolase | H2O + 2-oxosuccinamate ⇌ NH4(+) + oxaloacetate | intracellular | 3.5.1.-, 3.5.1.3 | nit2.L or nit2.S | -
MNXR6370_i: Carbon-dioxide:ammonia ligase (ADP-forming,carbamate-phosphorylating) | 3 H(+) + carbamoyl phosphate(2-) + 2 ADP + phosphate ⇌ CO(2) + NH4(+) + H2O + 2 ATP | intracellular | 6.3.4.16 | cps1.L | -
MNXR5476_i: 2-oxoglutaramate amidohydrolase | H2O + 2-oxoglutaramate ⇌ NH4(+) + 2-oxoglutarate | intracellular | 3.5.1.-, 3.5.1.111, 3.5.1.3, 3.5.1.36 | nit2.L or nit2.S | -
MNXR14595_i: L-alanine:oxaloacetate aminotransferase | pyruvate + L-aspartate(1-) ⇌ L-alanine zwitterion + oxaloacetate | intracellular | 2.6.1.12 | agxt.L or gpt.L | -
MNXR54990_i: IMP:L-aspartate ligase (GDP-forming) | H(+) + IMP(2-) + L-aspartate(1-) + GTP ⇌ 2 H(+) + GDP(2-) + N(6)-(1,2-dicarboxylatoethyl)-AMP(4-) + phosphate | intracellular | 6.3.4.4 | adss2.L or adss1.S or adss1.L | -
MNXR514_i: N6-(1,2-dicarboxyethyl)AMP AMP-lyase (fumarate-forming) | AMP + fumarate(2-) ⇌ N(6)-(1,2-dicarboxylatoethyl)-AMP(4-) | intracellular | 4.3.2.2 | adsl.L | -
MNXR3690_i: N-Acetyl-L-aspartate amidohydrolase | H2O + N-acetyl-L-aspartate(2-) ⇌ acetate + L-aspartate(1-) | intracellular | 3.5.1.15 | acy3.L | -
MNXR783_i: L-Citrulline:L-aspartate ligase (AMP-forming) | H(+) + diphosphate(3-) + AMP + (N(omega)-L-arginino)succinate(1-) ⇌ L-citrulline zwitterion + ATP + L-aspartate(1-) | intracellular | 6.3.4.5 | ass1.L | -
MNXR782_i: 2-(Nomega-L-arginino)succinate arginine-lyase (fumarate-forming) | L-argininium(1+) + fumarate(2-) ⇌ (N(omega)-L-arginino)succinate(1-) | intracellular | 4.3.2.1 | asl.L | -